Organism: Tursiops truncatus. Proteins placed by automatic annotation (unreviewed entries).

Sub-pathway: phosphatidylcholine from phosphocholine
Step 1 of 2: choline-phosphate cytidylyltransferase (EC 2.7.7.15). Genes: PCYT1A (A0A2U4ABZ7), PCYT1B (A0A2U4AQP9)
  phosphocholine + CTP + H(+) = CDP-choline + diphosphate [RHEA:18997]

Not placed at a step:
Member: phosphatidylethanolamine N-methyltransferase (EC 2.1.1.17); phosphatidyl-N-methylethanolamine N-methyltransferase (EC 2.1.1.71). Genes: PEMT (A0A6J3QJR8)
  a 1,2-diacyl-sn-glycero-3-phosphoethanolamine + S-adenosyl-L-methionine = a 1,2-diacyl-sn-glycero-3-phospho-N-methylethanolamine + S-adenosyl-L-homocysteine + H(+) [RHEA:11164]
  a 1,2-diacyl-sn-glycero-3-phospho-N-methylethanolamine + S-adenosyl-L-methionine = a 1,2-diacyl-sn-glycero-3-phospho-N,N-dimethylethanolamine + S-adenosyl-L-homocysteine + H(+) [RHEA:32735]
  a 1,2-diacyl-sn-glycero-3-phospho-N,N-dimethylethanolamine + S-adenosyl-L-methionine = a 1,2-diacyl-sn-glycero-3-phosphocholine + S-adenosyl-L-homocysteine + H(+) [RHEA:32739]
  1-hexadecanoyl-2-(4Z,7Z,10Z,13Z,16Z,19Z-docosahexaenoyl)-sn-glycero-3-phospho-N-methylethanolamine + S-adenosyl-L-methionine = 1-hexadecanoyl-2-(4Z,7Z,10Z,13Z,16Z,19Z-docosahexaenoyl)-sn-glycero-3-phospho-N,N-dimethylethanolamine + S-adenosyl-L-homocysteine + H(+) [RHEA:70767]
  1,2-di-(9Z,12Z-octadecadienoyl)-sn-glycero-3-phospho-N-methylethanolamine + S-adenosyl-L-methionine = 1,2-di-(9Z,12Z-octadecadienoyl)-sn-glycero-3-phospho-N,N-dimethylethanolamine + S-adenosyl-L-homocysteine + H(+) [RHEA:70743]
  1-hexadecanoyl-2-(4Z,7Z,10Z,13Z,16Z,19Z-docosahexaenoyl)-sn-glycero-3-phosphoethanolamine + S-adenosyl-L-methionine = 1-hexadecanoyl-2-(4Z,7Z,10Z,13Z,16Z,19Z-docosahexaenoyl)-sn-glycero-3-phospho-N-methylethanolamine + S-adenosyl-L-homocysteine + H(+) [RHEA:70763]
  1,2-di-(9Z,12Z-octadecadienoyl)-sn-glycero-3-phosphoethanolamine + S-adenosyl-L-methionine = 1,2-di-(9Z,12Z-octadecadienoyl)-sn-glycero-3-phospho-N-methylethanolamine + S-adenosyl-L-homocysteine + H(+) [RHEA:70739]
  1,2-di-(9Z-octadecenoyl)-sn-glycero-3-phosphoethanolamine + S-adenosyl-L-methionine = 1,2-di-(9Z-octadecenoyl)-sn-glycero-3-phospho-N-methylethanolamine + S-adenosyl-L-homocysteine + H(+) [RHEA:70619]
  1,2-di-(9Z,12Z,15Z-octadecatrienoyl)-sn-glycero-3-phospho-N-methylethanolamine + S-adenosyl-L-methionine = 1,2-di-(9Z,12Z,15Z-octadecatrienoyl)-sn-glycero-3-phospho-N,N-dimethylethanolamine + S-adenosyl-L-homocysteine + H(+) [RHEA:70755]
  1,2-di-(9Z,12Z,15Z-octadecatrienoyl)-sn-glycero-3-phospho-N,N-dimethylethanolamine + S-adenosyl-L-methionine = 1,2-di-(9Z,12Z,15Z-octadecatrienoyl)-sn-glycero-3-phosphocholine + S-adenosyl-L-homocysteine + H(+) [RHEA:70759]
  1-hexadecanoyl-2-(4Z,7Z,10Z,13Z,16Z,19Z-docosahexaenoyl)-sn-glycero-3-phospho-N,N-dimethylethanolamine + S-adenosyl-L-methionine = 1-hexadecanoyl-2-(4Z,7Z,10Z,13Z,16Z,19Z-docosahexaenoyl)-sn-glycero-3-phosphocholine + S-adenosyl-L-homocysteine + H(+) [RHEA:70771]
  1,2-di-(9Z,12Z,15Z-octadecatrienoyl)-sn-glycero-3-phosphoethanolamine + S-adenosyl-L-methionine = 1,2-di-(9Z,12Z,15Z-octadecatrienoyl)-sn-glycero-3-phospho-N-methylethanolamine + S-adenosyl-L-homocysteine + H(+) [RHEA:70751]
  1,2-di-(9Z,12Z-octadecadienoyl)-sn-glycero-3-phospho-N,N-dimethylethanolamine + S-adenosyl-L-methionine = 1,2-di-(9Z,12Z-octadecadienoyl)-sn-glycero-3-phosphocholine + S-adenosyl-L-homocysteine + H(+) [RHEA:70747]
  1,2-di-(9Z-octadecenoyl)-sn-glycero-3-phospho-N-methylethanolamine + S-adenosyl-L-methionine = 1,2-di-(9Z-octadecenoyl)-sn-glycero-3-phospho-N,N-dimethylethanolamine + S-adenosyl-L-homocysteine + H(+) [RHEA:46112]
  1,2-di-(9Z-octadecenoyl)-sn-glycero-3-phospho-N,N-dimethylethanolamine + S-adenosyl-L-methionine = 1,2-di-(9Z-octadecenoyl)-sn-glycero-3-phosphocholine + S-adenosyl-L-homocysteine + H(+) [RHEA:70623]
Member: phosphatidylethanolamine N-methyltransferase (EC 2.1.1.17); phosphatidyl-N-methylethanolamine N-methyltransferase (EC 2.1.1.71). Genes: PEMT (A0A2U3V519)
  a 1,2-diacyl-sn-glycero-3-phosphoethanolamine + S-adenosyl-L-methionine = a 1,2-diacyl-sn-glycero-3-phospho-N-methylethanolamine + S-adenosyl-L-homocysteine + H(+) [RHEA:11164]
  a 1,2-diacyl-sn-glycero-3-phospho-N,N-dimethylethanolamine + S-adenosyl-L-methionine = a 1,2-diacyl-sn-glycero-3-phosphocholine + S-adenosyl-L-homocysteine + H(+) [RHEA:32739]
  a 1,2-diacyl-sn-glycero-3-phospho-N-methylethanolamine + S-adenosyl-L-methionine = a 1,2-diacyl-sn-glycero-3-phospho-N,N-dimethylethanolamine + S-adenosyl-L-homocysteine + H(+) [RHEA:32735]

Pathway: phosphatidylcholine biosynthesis (phospholipid metabolism) in Tursiops truncatus.
